A KEGG organism pathway
Organism: Bifidobacterium lemurum (Prokaryotes > Bacteria > Actinomycetota > Bifidobacterium)
Genes are placed on KEGG's reference pathway by orthology. The organism may not use every step.

[Reactions]
dTDP-glucose => dTDP-4-oxo-6-deoxy-D-glucose. dTDP-glucose <=> dTDP-4-oxo-6-deoxy-D-glucose + H2O (R06513, EC 4.2.1.46). Catalysed by dTDP-glucose 4,6-dehydratase: rfbB (BL8807_01870).
D-Glucose 1-phosphate <=> D-Glucose 6-phosphate (R08639, EC 5.4.2.2). Catalysed by phosphoglucomutase: BL8807_06560.
1D-myo-Inositol 3-phosphate => myo-Inositol. 1D-myo-Inositol 3-phosphate + H2O <=> myo-Inositol + Orthophosphate (R01187, EC 3.1.3.25). Catalysed by myo-inositol-1(or 4)-monophosphatase: BL8807_07560.
D-Glucose => D-Glucose 6-phosphate. ATP + D-Glucose <=> ADP + D-Glucose 6-phosphate (R00299, EC 2.7.1.2). Catalysed by glucokinase: BL8807_04365.

Name of this pathway: Streptomycin biosynthesis - Bifidobacterium lemurum
KEGG pathway blem00521
Class: Metabolism > Biosynthesis of other secondary metabolites
